A KEGG organism pathway
Organism: Moritella yayanosii (Prokaryotes > Bacteria > other Gammaproteobacteria > Moritella)
Projected from a reference pathway through KEGG orthologs, so not all of it need apply to this organism.

Reaction sequence 1:
1. Acetyl-CoA <=> Acetyl phosphate. Acetyl-CoA + Orthophosphate <=> CoA + Acetyl phosphate (R00230, EC 2.3.1.8). Catalysed by phosphate acetyltransferase: pta (MORIYA_1733).
2. Acetyl phosphate <=> Acetate. ATP + Acetate <=> ADP + Acetyl phosphate (R00315, EC 2.7.2.1). Catalysed by acetate kinase: ackA (MORIYA_1510), ackA (MORIYA_1511), ackA (MORIYA_1732).

Reaction sequence 2 (genes listed for only part of it):
1. Acetyl-CoA => Pyruvate. Reaction R01196 or R10866. No gene is listed for this step.
2. Pyruvate => Phosphoenolpyruvate. ATP + Pyruvate + H2O <=> AMP + Phosphoenolpyruvate + Orthophosphate (R00199, EC 2.7.9.2). Catalysed by pyruvate, water dikinase: ppsA (MORIYA_4095).
3. Phosphoenolpyruvate => Oxaloacetate. Orthophosphate + Oxaloacetate <=> H2O + Phosphoenolpyruvate + CO2 (R00345, EC 4.1.1.31). Catalysed by phosphoenolpyruvate carboxylase: ppc (MORIYA_2839).
4. Oxaloacetate => (S)-Malate. (S)-Malate + NAD+ <=> Oxaloacetate + NADH + H+ (R00342, EC 1.1.1.37). Catalysed by malate dehydrogenase: mdh (MORIYA_3422).
5. (S)-Malate <=> Fumarate. (S)-Malate <=> Fumarate + H2O (R01082, EC 4.2.1.2). Catalysed by fumarate hydratase, class I: MORIYA_4009; fumarate hydratase, class II: fumC (MORIYA_1296).
6. Fumarate <=> Succinate. Quinone + Succinate <=> Hydroquinone + Fumarate (R02164, EC 1.3.5.1). Catalysed by succinate dehydrogenase flavoprotein subunit: MORIYA_1692; succinate dehydrogenase flavoprotein subunit: sdhA (MORIYA_1034); succinate dehydrogenase iron-sulfur subunit: sdhB (MORIYA_1033); succinate dehydrogenase cytochrome b subunit: sdhC (MORIYA_1036); succinate dehydrogenase membrane anchor subunit: sdhD (MORIYA_1035); succinate dehydrogenase iron-sulfur subunit: frdB (MORIYA_1691); succinate dehydrogenase subunit C: MORIYA_1693.
7. Succinate => Succinyl-CoA. ATP + Succinate + CoA <=> ADP + Orthophosphate + Succinyl-CoA (R00405, EC 6.2.1.5). Catalysed by succinyl-CoA synthetase alpha subunit: sucD (MORIYA_1029); succinyl-CoA synthetase beta subunit: sucC (MORIYA_1030).
8. Succinyl-CoA => 2-Oxoglutarate. Reaction R01197. No gene is listed for this step.
9. 2-Oxoglutarate => Isocitrate. Isocitrate + NADP+ <=> 2-Oxoglutarate + CO2 + NADPH + H+ (R00267, EC 1.1.1.42). Catalysed by isocitrate dehydrogenase: idh (MORIYA_4203).
10. Isocitrate => cis-Aconitate. Isocitrate <=> cis-Aconitate + H2O (R01900, EC 4.2.1.3). Catalysed by aconitate hydratase 2 / 2-methylisocitrate dehydratase: acnB (MORIYA_3330).
11. cis-Aconitate => Citrate. Citrate <=> cis-Aconitate + H2O (R01325, EC 4.2.1.3). Catalysed by aconitate hydratase 2 / 2-methylisocitrate dehydratase: acnB.
12. Citrate => (3S)-Citryl-CoA. Reaction R01322. No gene is listed for this step.
13. (3S)-Citryl-CoA => Oxaloacetate + Acetyl-CoA. Reaction R00354. No gene is listed for this step.

Further reactions:
  Acetyl-CoA => Malonyl-CoA. ATP + Acetyl-CoA + HCO3- <=> ADP + Orthophosphate + Malonyl-CoA (R00742, EC 6.4.1.2). Catalysed by acetyl-CoA carboxylase, biotin carboxylase subunit: accC (MORIYA_2602); acetyl-CoA carboxylase carboxyl transferase subunit alpha: accA (MORIYA_3606); acetyl-CoA carboxylase carboxyl transferase subunit beta: accD (MORIYA_0118); acetyl-CoA carboxylase biotin carboxyl carrier protein: accB (MORIYA_2601).
  Acetoacetyl-CoA => Acetyl-CoA. 2 Acetyl-CoA <=> CoA + Acetoacetyl-CoA (R00238, EC 2.3.1.9). Catalysed by acetyl-CoA C-acetyltransferase: putative thiolase (MORIYA_0911), atoB (MORIYA_2903).
  10-Formyltetrahydrofolate => 5,10-Methenyltetrahydrofolate. 5,10-Methenyltetrahydrofolate + H2O <=> 10-Formyltetrahydrofolate + H+ (R01655, EC 3.5.4.9). Catalysed by methylenetetrahydrofolate dehydrogenase (NADP+) / methenyltetrahydrofolate cyclohydrolase: folD (MORIYA_0127).
  5,10-Methenyltetrahydrofolate => 5,10-Methylenetetrahydrofolate. 5,10-Methylenetetrahydrofolate + NADP+ <=> 5,10-Methenyltetrahydrofolate + NADPH (R01220, EC 1.5.1.5). Catalysed by methylenetetrahydrofolate dehydrogenase (NADP+) / methenyltetrahydrofolate cyclohydrolase: folD.
  5,10-Methylenetetrahydrofolate => 5-Methyltetrahydrofolate. 5-Methyltetrahydrofolate + NAD+ <=> 5,10-Methylenetetrahydrofolate + NADH + H+ (R07168, EC 1.5.1.54). Catalysed by methylenetetrahydrofolate reductase (NADH): metF (MORIYA_2840).
  Acetate => Acetyl-CoA. ATP + Acetate + CoA <=> AMP + Diphosphate + Acetyl-CoA (R00235, EC 6.2.1.1). Catalysed by acetyl-CoA synthetase: acs (MORIYA_2599).

Compounds on the reference map, across all species:
CO2; Pyruvate; Acetyl-CoA; 2-Oxoglutarate; Acetate; Oxaloacetate; Succinate; Glyoxylate; Formate; Phosphoenolpyruvate; Malonyl-CoA; Succinyl-CoA; Propanoyl-CoA; Tetrahydrofolate; Fumarate; 5,10-Methylenetetrahydrofolate; (S)-Malate; Citrate; 3-Oxopropanoate; Acetyl phosphate; Succinate semialdehyde; 10-Formyltetrahydrofolate; CO; HCO3-; Isocitrate; Acetoacetyl-CoA; cis-Aconitate; 5-Methyltetrahydrofolate; 5,10-Methenyltetrahydrofolate; (3S)-Citryl-CoA; (S)-Methylmalonyl-CoA; Crotonoyl-CoA; Propenoyl-CoA; 4-Hydroxybutanoic acid; (3S)-Citramalyl-CoA; 3-Hydroxypropanoate; (S)-3-Hydroxybutanoyl-CoA; (R)-Methylmalonyl-CoA; L-Malyl-CoA; 3-Hydroxypropionyl-CoA; L-erythro-3-Methylmalyl-CoA; 2-Methylfumaryl-CoA; 4-Hydroxybutyryl-CoA; 3-Methylfumaryl-CoA

Name of this pathway: Carbon fixation pathways in prokaryotes - Moritella yayanosii
KEGG pathway mya00720
Class: Metabolism > Energy metabolism

Carbon fixation is an important pathway for autotrophs living in various environments. Plants and cyanobacteria fix CO2 as organic compounds using solar energy mainly by the reductive pentose phosphate cycle (also called Calvin cycle, Calvin-Benson cycle, or Calvin-Benson-Bassham cycle). There are, at least, five additional carbon fixation pathways known to exist in autotrophic bacteria and archaea, which differ in reducing compounds, energy source, and oxygen sensitivity of enzymes. (i) The reductive citric acid cycle (Arnon-Buchanan cycle) is found in microaerophiles and anaerobes, such as green sulfur bacteria. In one complete turn of this cycle, four molecules of CO2 are fixed by the enzymes that are sensitive to oxygen, resulting in the production of one molecule of oxaloacetate, which is itself an intermediate of the cycle. (ii) The reductive acetyl-CoA pathway (Wood-Ljungdahl pathway) is found in strictly anaerobic bacteria and archaea (Proteobacteria, Planctomycetes, Spirochaetes, and Euryarchaeota), some of which are methane-forming. A bifunctional enzyme, carbon monoxide dehydrogenase/acetyl-CoA synthase, catalyzes the reactions from CO2 to CO and from CO2 to a methyl group, and then to generate acetyl-CoA. (iii) The 3-hydroxypropionate bicycle is found in some green non-sulphur bacteria of the family Chloroflexaceae. In one complete turn of this bicycle, three molecules of bicarbonate are converted into one molecule of pyruvate. In addition, this bicycle provides the secondary benefit of useful intermediates for biosynthesis: acetyl-CoA, glyoxylate, and succinyl-CoA. (iv) The hydroxypropionate-hydroxybutyrate cycle is found in aerobic Crenarchaeota, Acidianus, Metallosphaera, and Sulfolobales. Some of the intermediates and the carboxylation reactions are the same as in the 3-hydroxypropionate bicycle. One complete turn of this cycle generates two molecules of acetyl-CoA, one of which is reutilized in the the cycle and the other is removed for cell material biosynthesis. (v) The dicarboxylate-hydroxybutyrate cycle was named after its intermediates: succinate (a kind of dicarboxylate) and hydroxybutyrate. This cycle has been found only in Ignicoccus hospitals, a strictly anaerobic hyperthermophilic archaea. Recent genome study suggests that this cycle may exist in Desulfurococcales (to which Ignicoccus belongs) and Thermoproteales (a taxon close to the origin of archaea). The first half of the cycle, from acetyl-CoA to succinate-CoA, corresponds to the reductive citric acid cycle and the latter half of the cycle, from succinate-CoA to two molecules of acetyl-CoA, corresponds to the hydroxypropionate-hydroxybutyrate cycle.

Modules complete in this genome:
  Phosphate acetyltransferase-acetate kinase pathway, acetyl-CoA => acetate (M00579)

Related pathways:
  Carbon fixation by Calvin cycle
